Selenocysteinyl-tRNA(Sec) biosynthesis in Sclerurus mexicanus

Class: Aminoacyl-tRNA biosynthesis. Proteins placed by automatic annotation (unreviewed entries).

Sub-pathway: selenocysteinyl-tRNA(Sec) from L-seryl-tRNA(Sec) (archaeal/eukaryal route)
Step 2 of 2: O-phospho-L-seryl-tRNA(Sec):L-selenocysteinyl-tRNA synthase (EC 2.9.1.2). Genes: Sepsecs (SCLMEX_R00820, A0A7K8W7U4)
  O-phospho-L-seryl-tRNA(Sec) + selenophosphate + H2O = L-selenocysteinyl-tRNA(Sec) + 2 phosphate [RHEA:25041]
